Organism: Solanum tuberosum
Source: MapMan bin assignment (PLAZA 5.0)

Subgroup 1 (33):
- LOC102578398 (G-type lectin S-receptor-like serine/threonine-protein kinase At1g11330)
- LOC102579875 (G-type lectin S-receptor-like serine/threonine-protein kinase B120)
- LOC102581478 (G-type lectin S-receptor-like serine/threonine-protein kinase At4g27290)
- LOC102582134 (G-type lectin S-receptor-like serine/threonine-protein kinase At4g27290)
- LOC102584813 (G-type lectin S-receptor-like serine/threonine-protein kinase At4g27290)
- LOC102591355 (G-type lectin S-receptor-like serine/threonine-protein kinase At4g27290)
- LOC102592151 (G-type lectin S-receptor-like serine/threonine-protein kinase At4g27290)
- LOC102600979 (receptor-like serine/threonine-protein kinase SD1-7)
- LOC102601900 (receptor-like serine/threonine-protein kinase SD1-8)
- LOC102602456 (G-type lectin S-receptor-like serine/threonine-protein kinase At4g27290)
- LOC102603764 (G-type lectin S-receptor-like serine/threonine-protein kinase At4g27290)
- LOC102604934 (G-type lectin S-receptor-like serine/threonine-protein kinase At4g27290)
- LOC107062458 (G-type lectin S-receptor-like serine/threonine-protein kinase At4g27290)
- LOC107063255 (G-type lectin S-receptor-like serine/threonine-protein kinase At4g03230)
- PGSC0003DMG400008508
- PGSC0003DMG400008523
- PGSC0003DMG400013882
- PGSC0003DMG400013885
- PGSC0003DMG400013886
- PGSC0003DMG400013887
- PGSC0003DMG400019062
- PGSC0003DMG400019241
- PGSC0003DMG400019275
- PGSC0003DMG400019278
- PGSC0003DMG400022391
- PGSC0003DMG400044943
- PGSC0003DMG401004946
- PGSC0003DMG401013876
- PGSC0003DMG401019239
- PGSC0003DMG401019242
- PGSC0003DMG401029444
- PGSC0003DMG402013876
- PGSC0003DMG402026153

Subgroup 2 (22):
LOC102596051, LOC102603792, LOC102596659, LOC102578263, LOC102587823, PGSC0003DMG400000179, LOC102588471, LOC102586051, PGSC0003DMG400000915, LOC102582520, LOC102582867, LOC102604024, LOC102585436, LOC102587497, PGSC0003DMG400017330, LOC102585609, LOC102604128, LOC102581415, PGSC0003DMG400028461, LOC102583202, LOC102603921, LOC102597427

MapMan bin: Protein modification > phosphorylation > TKL protein kinase superfamily > G-Lectin protein kinase families
Identifier: 18.4.1.24
Parent bin: Protein modification > phosphorylation > TKL protein kinase superfamily
Child terms with annotated genes: Protein modification > phosphorylation > TKL protein kinase superfamily > G-Lectin protein kinase families > protein kinase (SD-1) (33); Protein modification > phosphorylation > TKL protein kinase superfamily > G-Lectin protein kinase families > protein kinase (SD-2) (22)
